Cyanoamino acid metabolism in uncultured Gardnerella sp.
Subsystem of 293424.7 (emmamglass/bacterialvaginosis_interactions), a genome-scale metabolic model of uncultured Gardnerella sp.. It holds 3 reactions and 1 gene.
The model file names no subsystems; reactions are grouped by the subsystem or pathway that their identifiers have in BiGG, VMH, KEGG or MetaCyc, so a group may be only a fragment of its pathway.
The model names genes by KEGG entries, such as now:GBF35_11770. These are probably homologs, not this organism's own genes.

1. (R)-Prunasin beta-D-glucohydrolase, EC 3.2.1.118
   H2O + (R)-Prunasin <=> Mandelonitrile + ALPHA-D-GLUCOSE  (cytosol)
   Genes: now:GBF35_11770

2. amygdalin beta-glucosidase, EC 3.2.1.117
   (R)-Prunasin + ALPHA-D-GLUCOSE <=> (R)-Amygdalin + H2O  (cytosol)
   Genes: now:GBF35_11770

3. rxn40387_c
   UDP-glucose + (R)-Prunasin <=> UDP + (R)-Amygdalin  (cytosol)